Threonine biosynthesis in Janthinobacterium Marseille

Genome GCF_000013625.1 (Betaproteobacteria); 2 of 3 orthologous groups present.

- SrkA, Homoserine kinase (COG2334; EC 2.7.1.39): MMA_RS01680 (WP_012078186.1, 322 aa), MMA_RS04425 (WP_012078718.1, 330 aa)
  L-homoserine + ATP = O-phospho-L-homoserine + ADP + H(+)
- ThrC, Threonine synthase (COG0498; EC 4.2.3.1): MMA_RS06825 (WP_041296919.1, 486 aa)
  O-phospho-L-homoserine + H2O = L-threonine + phosphate
Not found in this genome: ThrB (COG0083)
